One subsystem of EMBL GEMs Bacillus aurantiacus DSM 18675, a genome-scale metabolic model of Bacillus aurantiacus DSM 18675: 4 reactions and 3 genes.
The model file names no subsystems; reactions are grouped by the subsystem or pathway that their identifiers have in BiGG, VMH, KEGG or MetaCyc, so a group may be only a fragment of its pathway.

reaction | equation | compartment | EC | gene rule | PMID
DCMP deaminase | DCMP + H+ + H2O <=> DUMP + Ammonium | cytosol | 3.5.4.12 | WP_026689176.1 | -
Pyrimidine-nucleoside phosphorylase (cytosine) | Cytosine + Alpha-D-Ribose 1-phosphate => Cytidine + Phosphate | cytosol | 2.4.2.2 | WP_026689399.1 | -
ITP:cytidine 5'-phosphotransferase | Cytidine + ITP => CMP + H+ + IDP | cytosol | 2.7.1.48 | WP_026689128.1 | -
Uridine kinase (ITP:Uridine) | ITP + Uridine => H+ + IDP + UMP | cytosol | 2.7.1.48 | WP_026689128.1 | -

Genes: WP_026689176.1, WP_026689128.1, WP_026689399.1

Subsystem: Pyrimidine metabolism